Path2Models BMID000000142399: Cysteine and methionine metabolism
Organism: Azospirillum brasilense Sp245
34 reactions and 33 genes.
The model assigns no subsystems; reactions are grouped by the KEGG pathway of their KEGG reaction, so a group may be only a fragment of its pathway. Arrows are two-way because the pipeline did not curate directions.

1. ATP:L-aspartate 4-phosphotransferase (MNXR861_i), EC 2.7.2.4
   ATP + L-aspartate(1-) ⇌ 4-phosphonato-L-aspartic acid(2-) + ADP  (intracellular)
   Genes: AZOBR_p1110049

2. L-Aspartate-4-semialdehyde:NADP+ oxidoreductase (phosphorylating) (MNXR832_i), EC 1.2.1.11
   H(+) + 4-phosphonato-L-aspartic acid(2-) + NADPH ⇌ L-aspartate 4-semialdehyde + NADP(+) + phosphate  (intracellular)
   Genes: AZOBR_200139 or AZOBR_p110079

3. L-Homoserine:NAD+ oxidoreductase (MNXR3044_i), EC 1.1.1.3
   H(+) + NADH(2-) + L-aspartate 4-semialdehyde ⇌ L-homoserine zwitterion + NAD(+)  (intracellular)
   Genes: AZOBR_100389

4. L-homoserine:NADP+ oxidoreductase (MNXR3045_i), EC 1.1.1.3
   H(+) + L-aspartate 4-semialdehyde + NADPH ⇌ L-homoserine zwitterion + NADP(+)  (intracellular)
   Genes: AZOBR_100389

5. Acetyl-CoA:L-homoserine O-acetyltransferase (MNXR3046_i), EC 2.3.1.31
   CoA + O-acetyl-L-homoserine zwitterion ⇌ acetyl-CoA(4-) + L-homoserine zwitterion  (intracellular)
   Genes: AZOBR_p110045 or AZOBR_p1130161

6. acetyl-CoA:L-serine O-acetyltransferase (MNXR4808_i), EC 2.3.1.30
   CoA + O-acetyl-L-serine zwitterion ⇌ acetyl-CoA(4-) + L-serine  (intracellular)
   Genes: AZOBR_70110 or AZOBR_70184 or AZOBR_p270282 or AZOBR_p440062

7. Succinyl-CoA:L-homoserine O-succinyltransferase (MNXR3051_i), EC 2.3.1.46
   CoA + O-succinyl-L-homoserinate(1-) ⇌ L-homoserine zwitterion + succinyl-CoA(5-)  (intracellular)
   Genes: AZOBR_200148

8. 3-Mercaptolactate:NAD+ oxidoreductase (MNXR31849_i), EC 1.1.1.27
   H(+) + NADH(2-) + 3-mercaptopyruvate ⇌ NAD(+) + 3-Mercaptolactate  (intracellular)
   Genes: AZOBR_10290

9. 5-Methylthio-5-deoxy-D-ribose-1-phosphate ketol-isomerase (MNXR3650_i), EC 5.3.1.23
   S-methyl-5-thio-alpha-D-ribose 1-phosphate(2-) ⇌ S-methyl-5-thio-D-ribulose 1-phosphate(2-)  (intracellular)
   Genes: AZOBR_40062

10. S-methyl-5'-thioadenosine:phosphate S-methyl-5-thio-alpha-D-ribosyl-transferase (MNXR3639_i), EC 2.4.2.28
   adenine + S-methyl-5-thio-alpha-D-ribose 1-phosphate(2-) ⇌ 5'-S-methyl-5'-thioadenosine + phosphate  (intracellular)
   Genes: AZOBR_140222

11. S-adenosylmethioninamine:putrescine 3-aminopropyltransferase (MNXR4892_i), EC 2.5.1.16
   H(+) + spermidine(3+) + 5'-S-methyl-5'-thioadenosine ⇌ putrescine + S-adenosylmethioninaminium  (intracellular)
   Genes: AZOBR_10447

12. S-adenosyl-L-methionine carboxy-lyase [(5-deoxy-5-adenosyl)(3-aminopropyl)methylsulfonium-forming] (MNXR484_i), EC 4.1.1.50
   H(+) + S-adenosyl-L-methionine ⇌ CO(2) + S-adenosylmethioninaminium  (intracellular)
   Genes: AZOBR_10446

13. S-adenosylmethioninamine:spermidine 3-aminopropyltransferase (MNXR4895_i), EC 2.5.1.16, 2.5.1.22
   H(+) + 5'-S-methyl-5'-thioadenosine + spermine(4+) ⇌ spermidine(3+) + S-adenosylmethioninaminium  (intracellular)
   Genes: AZOBR_10447

14. L-cystathionine L-homocysteine-lyase (deaminating; pyruvate-forming) (MNXR1361_i), EC 4.4.1.8
   H2O + L-cystathionine dizwitterion ⇌ homocysteine zwitterion + NH4(+) + pyruvate  (intracellular)
   Genes: AZOBR_120039

15. O4-succinyl-L-homoserine:hydrogen sulfide S-(3-amino-3-carboxypropyl)transferase (MNXR32404_i), EC 2.5.1.-, 2.5.1.48, 4.2.99.9
   O-succinyl-L-homoserinate(1-) + hydrogen sulfide ⇌ homocysteine zwitterion + succinate(2-)  (intracellular)
   Genes: AZOBR_10473

16. 5-Methyltetrahydrofolate:L-homocysteine S-methyltransferase (MNXR3495_i), EC 2.1.1.13, 2.1.1.14
   L-methionine zwitterion + (6S)-5,6,7,8-tetrahydrofolate ⇌ homocysteine zwitterion + 5-methyltetrahydrofolate(2-)  (intracellular)
   Genes: AZOBR_140129 or AZOBR_p270023

17. 5-Methyltetrahydropteroyltri-L-glutamate:L-homocysteine S-methyltransferase (MNXR7613_i), EC 2.1.1.14
   homocysteine zwitterion + 5-methyltetrahydropteroyltri-L-glutamate(4-) ⇌ tetrahydropteroyltri-L-glutamate(4-) + L-methionine zwitterion  (intracellular)
   Genes: AZOBR_p270023 or AZOBR_140129

18. ATP:L-methionine S-adenosyltransferase (MNXR3487_i), EC 2.5.1.6
   H2O + ATP + L-methionine zwitterion ⇌ diphosphate(3-) + S-adenosyl-L-methionine + phosphate  (intracellular)
   Genes: AZOBR_10320

19. S-Adenosyl-L-methionine:L-homocysteine S-methyltransferase (MNXR2929_i), EC 2.1.1.-, 2.1.1.10
   H(+) + S-adenosyl-L-homocysteine + L-methionine zwitterion ⇌ homocysteine zwitterion + S-adenosyl-L-methionine  (intracellular)
   Genes: AZOBR_140129 or AZOBR_p270023

20. S-Adenosyl-L-homocysteine hydrolase (MNXR578_i), EC 3.3.1.1
   S-adenosyl-L-homocysteine + H2O ⇌ homocysteine zwitterion + adenosine  (intracellular)
   Genes: AZOBR_p1110084

21. O-acetyl-L-homoserine:hydrogen sulfide S-(3-amino-3-carboxypropyl)transferase (MNXR30666_i), EC 2.5.1.49, 4.2.99.10, 4.2.99.8
   O-acetyl-L-homoserine zwitterion + hydrogen sulfide ⇌ homocysteine zwitterion + acetate  (intracellular)
   Genes: AZOBR_100373 or AZOBR_150229

22. O3-acetyl-L-serine:hydrogen-sulfide 2-amino-2-carboxyethyltransferase (MNXR30965_i), EC 2.5.1.47, 2.5.1.49, 2.5.1.65, 4.2.99.8
   acetate + L-cysteine zwitterion ⇌ O-acetyl-L-serine zwitterion + hydrogen sulfide  (intracellular)
   Genes: AZOBR_10236 or AZOBR_120050 or AZOBR_p480034

23. L-Cysteine hydrogen-sulfide-lyase (deaminating; pyruvate-forming) (MNXR32753_i), EC 4.1.99.1, 4.4.1.1, 4.4.1.8
   H2O + L-cysteine zwitterion ⇌ H(+) + NH4(+) + pyruvate + hydrogen sulfide  (intracellular)
   Genes: AZOBR_120039

24. L-Cystine L-Cysteine-lyase (deaminating) (MNXR1351_i), EC 4.4.1.1, 4.4.1.8
   H2O + L-cystine zwitterion ⇌ NH4(+) + pyruvate + 3-disulfanyl-L-alanine zwitterion  (intracellular)
   Genes: AZOBR_120039

25. 3-Mercaptopyruvate:cyanide sulfurtransferase (MNXR5885_i), EC 2.8.1.2
   pyruvate + trioxidosulfanidosulfate(1-) ⇌ 3-mercaptopyruvate + HSO(3)(-)  (intracellular)
   Genes: AZOBR_100061 or AZOBR_100344 or AZOBR_120048

26. L-cysteine:2-oxoglutarate aminotransferase (MNXR1357_i), EC 2.6.1.1
   2-oxoglutarate + L-cysteine zwitterion ⇌ 3-mercaptopyruvate + glutamate(1-)  (intracellular)
   Genes: AZOBR_180265

27. L-Cysteine:2-oxoglutarate aminotransferase (MNXR30967_i), EC 2.6.1.1, 2.6.1.3
   2-oxoglutarate + L-cysteine zwitterion ⇌ 3-mercaptopyruvate + L-glutamate  (intracellular)
   Genes: AZOBR_180265

28. L-cysteate:2-oxoglutarate aminotransferase (MNXR31786_i), EC 2.6.1.1
   2-oxoglutarate + L-cysteate(1-) ⇌ 3-sulfonatopyruvate(2-) + L-glutamate  (intracellular)
   Genes: AZOBR_180265

29. 3-sulfino-L-alanine:2-oxoglutarate aminotransferase (MNXR54915_i), EC 2.6.1.-, 2.6.1.1
   2-oxoglutarate + 3-sulfino-L-alanine ⇌ 3-sulfinyl-pyruvate + L-glutamate  (intracellular)
   Genes: AZOBR_180265

30. O-acetyl-L-homoserine acetate-lyase (L-homocysteine forming) (MNXR14935_i), EC 2.5.1.49
   H(+) + thioredoxin + trioxidosulfanidosulfate(1-) + O-acetyl-L-homoserine zwitterion ⇌ homocysteine zwitterion + thioredoxin disulfide + acetate + HSO(3)(-)  (intracellular)
   Genes: AZOBR_100373 or AZOBR_150229

31. Trimethylaminoacetate:L-homosysteine S-methyltransferase (MNXR949_i), EC 2.1.1.5
   homocysteine zwitterion + betaine ⇌ N,N-dimethylglycine zwitterion + L-methionine zwitterion  (intracellular)
   Genes: AZOBR_140129 or AZOBR_p270023

32. 3-Sulfino-L-alanine 4-carboxy-lyase (MNXR1355_i), EC 4.1.1.12
   H(+) + 3-sulfino-L-alanine ⇌ L-alanine zwitterion + sulfur dioxide  (intracellular)
   Genes: AZOBR_p430032

33. 1,2-dihydroxy-5-(methylthio)pent-1-en-3-one:oxygen oxidoreductase (formate-forming) (MNXR57228_i), EC 1.13.11.54
   H(+) + 4-methylthio-2-oxobutanoate + formate ⇌ dioxygen + 1,2-dihydroxy-3-keto-5-methylthiopentene  (intracellular)
   Genes: AZOBR_140281

34. 1,2-dihydroxy-5-(methylthio)pent-1-en-3-one:oxygen oxidoreductase (formate- and CO-forming) (MNXR60401_i), EC 1.13.11.53
   H(+) + dioxygen + 1,2-dihydroxy-3-keto-5-methylthiopentene ⇌ H(+) + 3-(methylthio)propionate + carbon monoxide(1+) + formate  (intracellular)
   Genes: AZOBR_140281